Organism: Aureobasidium subglaciale EXF-2481. Proteins placed by automatic annotation (unreviewed entries).

Member: galactokinase (EC 2.7.1.6). Genes: AUEXF2481DRAFT_3160 (A0A074YHN8)
  alpha-D-galactose + ATP = alpha-D-galactose 1-phosphate + ADP + H(+) [RHEA:13553]
Member: UDP-glucose--hexose-1-phosphate uridylyltransferase (EC 2.7.7.12). Genes: AUEXF2481DRAFT_136347 (A0A074Z264)
  alpha-D-galactose 1-phosphate + UDP-alpha-D-glucose = alpha-D-glucose 1-phosphate + UDP-alpha-D-galactose [RHEA:13989]
Member: UDP-glucose 4-epimerase (EC 5.1.3.2). Genes: AUEXF2481DRAFT_58246 (A0A074YFJ0), AUEXF2481DRAFT_34418 (A0A074ZPI0)
  UDP-alpha-D-glucose = UDP-alpha-D-galactose [RHEA:22168]

Pathway: galactose metabolism (carbohydrate metabolism) in Aureobasidium subglaciale EXF-2481.
